Organism: Paracoccus homiensis. Proteins placed by automatic annotation (unreviewed entries).

Sub-pathway: phenylpyruvate from prephenate
Step 1 of 1: prephenate dehydratase (EC 4.2.1.51). Genes: SAMN04489858_10637 (A0A1I0F381)
  prephenate + H(+) = 3-phenylpyruvate + CO2 + H2O [RHEA:21648]

Pathway: L-phenylalanine biosynthesis (amino-acid biosynthesis) in Paracoccus homiensis.
